N-acetylmuramate degradation in Seongchinamella sediminis

Class: Amino-sugar metabolism. Proteins placed by automatic annotation (unreviewed entries).

Member: N-acetylmuramic acid 6-phosphate etherase (EC 4.2.1.126). Genes: murQ (DWB85_12630, A0A3L7DXN2)
  N-acetyl-D-muramate 6-phosphate + H2O = N-acetyl-D-glucosamine 6-phosphate + (R)-lactate [RHEA:26410]
